Organism: Methylobacterium gnaphalii. Proteins placed by automatic annotation (unreviewed entries).

Other members. Genes: deoD (MGN01_09650, A0A512JGM4)

Pathway: purine nucleoside salvage (purine metabolism) in Methylobacterium gnaphalii.
